Regulon: ONIVA11G13150 targets
Species: Oryza nivara
Database: PlantRegMap
Method: promoter scan with the factor's binding motif, no further support

Genes with the motif in their promoter (728):
ONIVA08G05680, ONIVA12G14660, ONIVA02G29170, ONIVA04G28380, ONIVA08G15690, ONIVA10G12370, ONIVA03G02010, ONIVA07G17760, ONIVA06G31300, ONIVA07G21420, ONIVA01G46670, ONIVA09G20360, ONIVA09G17190, ONIVA12G05700, ONIVA09G03750, ONIVA07G23160, ONIVA01G50750, ONIVA03G18400, ONIVA02G14310, ONIVA08G24850, ONIVA07G23730, ONIVA12G15990, ONIVA01G40230, ONIVA02G07520, ONIVA04G26610,
ONIVA01G05620, ONIVA11G21960, ONIVA03G09250, ONIVA08G04980, ONIVA10G13960, ONIVA04G05650, ONIVA08G04700, ONIVA01G51050, ONIVA08G05950, ONIVA05G00630, ONIVA01G22570, ONIVA03G21620, ONIVA03G16380, ONIVA12G17760, ONIVA03G21470, ONIVA06G12670, ONIVA05G18600, ONIVA07G06600, ONIVA06G05550, ONIVA02G04450, ONIVA01G24630, ONIVA12G00140, ONIVA11G14000, ONIVA02G21550, ONIVA08G26400,
ONIVA02G36240, ONIVA05G15100, ONIVA01G04720, ONIVA09G08750, ONIVA09G04770, ONIVA06G10170, ONIVA04G18420, ONIVA11G20370, ONIVA05G25040, ONIVA11G13700, ONIVA06G13760, ONIVA01G11580, ONIVA02G25120, ONIVA05G01630, ONIVA07G06170, ONIVA02G16410, ONIVA04G02180, ONIVA02G20940, ONIVA03G21850, ONIVA05G15990, ONIVA05G14050, EPlONIG00000001217, ONIVA12G16410, ONIVA03G32130, ONIVA11G22020,
ONIVA11G08240, ONIVA02G25970, ONIVA01G06350, ONIVA06G05980, ONIVA03G25980, ONIVA07G20610, ONIVA06G20840, ONIVA12G14150, ONIVA07G23700, ONIVA02G16710, ONIVA07G11990, ONIVA10G20620, ONIVA05G26380, ONIVA05G17150, ONIVA07G17860, ONIVA08G08270, ONIVA03G28050, ONIVA09G04640, ONIVA12G18530, ONIVA10G17090, ONIVA08G08950, ONIVA10G20490, ONIVA11G06930, ONIVA07G12000, ONIVA03G38700,
ONIVA01G37670, ONIVA02G10260, ONIVA05G24310, ONIVA10G00570, ONIVA03G21400, ONIVA07G23360, ONIVA03G03760, ONIVA01G02350, ONIVA10G10560, ONIVA02G22050, EPlONIG00000000996, ONIVA11G04530, ONIVA03G09390, ONIVA02G01610, ONIVA03G34710, ONIVA12G06280, ONIVA01G33370, ONIVA01G50780, ONIVA05G04840, ONIVA11G04850, ONIVA11G08250, ONIVA06G06790, ONIVA03G01680, ONIVA04G18920, ONIVA08G08750,
ONIVA02G02990, ONIVA01G45390, ONIVA02G40620, ONIVA03G39540, ONIVA11G05500, ONIVA04G14970, ONIVA10G18310, ONIVA03G36210, ONIVA10G13280, ONIVA07G08770, ONIVA02G04190, ONIVA03G01090, ONIVA03G35490, ONIVA02G10550, EPlONIG00000000173, ONIVA12G15780, ONIVA04G15110, ONIVA03G10430, ONIVA02G12650, ONIVA02G22120, ONIVA08G02090, ONIVA05G17940, ONIVA01G17180, ONIVA12G18870, ONIVA03G21870,
ONIVA01G03250, ONIVA11G21330, ONIVA03G34720, ONIVA03G39450, ONIVA06G02710, ONIVA02G30590, ONIVA04G00310, ONIVA11G22350, ONIVA05G00800, ONIVA04G08720, ONIVA12G12260, ONIVA12G03210, ONIVA03G25160, ONIVA11G22250, ONIVA07G03920, ONIVA06G19040, ONIVA07G01600, ONIVA06G22190, ONIVA11G17420, ONIVA12G16930, ONIVA01G12250, ONIVA05G10020, ONIVA08G17030, ONIVA08G26970, ONIVA01G19120,
ONIVA01G01290, ONIVA10G09160, ONIVA06G25830, ONIVA01G45250, ONIVA11G05150, EPlONIG00000000575, ONIVA03G07260, ONIVA01G30980, ONIVA02G24860, ONIVA02G38110, ONIVA08G23750, ONIVA03G20520, EPlONIG00000001586, ONIVA12G15540, EPlONIG00000001680, ONIVA05G11040, ONIVA04G03520, ONIVA02G19130, ONIVA08G26570, EPlONIG00000001952, ONIVA03G43020, ONIVA04G20420, ONIVA11G10850, ONIVA02G02800, ONIVA05G02540,
ONIVA04G07230, ONIVA06G02370, ONIVA01G31240, ONIVA04G16270, ONIVA11G13880, ONIVA01G18100, ONIVA01G23100, ONIVA07G17460, ONIVA02G06830, ONIVA02G17480, EPlONIG00000001468, ONIVA09G11390, ONIVA11G08970, ONIVA06G28530, ONIVA01G26290, ONIVA06G14950, ONIVA07G15760, ONIVA04G05900, ONIVA06G30540, ONIVA02G36350, ONIVA08G18240, EPlONIG00000000004, ONIVA01G04000, ONIVA06G13440, ONIVA07G05030,
ONIVA07G01270, ONIVA09G01920, ONIVA01G15480, ONIVA01G20140, ONIVA08G12630, ONIVA02G40680, ONIVA03G33420, ONIVA05G18120, EPlONIG00000000465, ONIVA05G07490, ONIVA02G26390, EPlONIG00000000775, ONIVA05G25130, ONIVA03G33190, ONIVA02G24180, ONIVA05G15260, ONIVA03G16720, ONIVA05G14690, EPlONIG00000001833, ONIVA01G42590, ONIVA09G00100, ONIVA10G21370, ONIVA10G21700, ONIVA12G13250, ONIVA03G21750,
ONIVA01G07870, ONIVA01G43440, ONIVA06G21810, ONIVA01G21200, ONIVA08G02500, ONIVA11G09950, ONIVA10G01550, ONIVA02G06010, ONIVA10G19700, ONIVA03G01380, ONIVA01G15740, EPlONIG00000000171, ONIVA03G31030, ONIVA07G01150, ONIVA04G13100, ONIVA03G42500, ONIVA05G05570, ONIVA03G14430, ONIVA08G08800, ONIVA05G12640, ONIVA11G17900, ONIVA11G09120, ONIVA02G05260, ONIVA01G17850, ONIVA06G10180,
ONIVA10G08680, ONIVA11G10870, ONIVA10G21240, ONIVA06G21530, ONIVA01G06910, ONIVA05G12930, ONIVA07G06580, ONIVA06G16210, ONIVA03G38360, ONIVA02G05470, ONIVA05G29350, ONIVA07G12850, ONIVA09G17100, ONIVA01G10980, ONIVA01G08030, ONIVA10G09200, ONIVA02G24910, ONIVA01G19750, ONIVA05G04700, ONIVA12G16920, ONIVA02G04110, ONIVA11G10920, ONIVA03G42740, ONIVA05G16200, ONIVA10G18080,
EPlONIG00000000058, ONIVA04G28100, ONIVA11G12000, ONIVA05G05590, ONIVA06G17310, ONIVA04G06890, ONIVA12G10830, ONIVA07G16890, ONIVA03G08100, EPlONIG00000000352, ONIVA12G07530, ONIVA04G07610, ONIVA09G03280, EPlONIG00000000111, ONIVA12G05400, ONIVA05G14560, ONIVA10G13760, ONIVA10G03100, ONIVA05G09400, ONIVA03G10910, ONIVA12G12490, ONIVA12G14570, ONIVA07G13260, ONIVA06G21850, ONIVA06G09880,
ONIVA12G10840, ONIVA03G11890, EPlONIG00000000273, ONIVA12G18800, EPlONIG00000000890, ONIVA04G07790, ONIVA02G02940, ONIVA06G28450, EPlONIG00000000003, EPlONIG00000001820, ONIVA07G11310, ONIVA06G04960, ONIVA12G08120, ONIVA09G04330, ONIVA01G50100, ONIVA02G23070, EPlONIG00000001749, ONIVA01G42910, ONIVA12G18790, ONIVA08G04780, ONIVA05G24700, EPlONIG00000000125, ONIVA01G16000, ONIVA06G12560, ONIVA06G09570,
ONIVA01G01980, ONIVA06G02210, ONIVA10G12170, ONIVA04G10650, ONIVA12G16040, ONIVA12G09770, ONIVA10G18740, ONIVA01G50910, ONIVA04G15020, ONIVA01G51810, ONIVA05G27330, ONIVA08G17010, ONIVA12G02300, ONIVA03G08400, ONIVA05G02690, ONIVA07G02370, ONIVA05G09640, ONIVA01G04990, ONIVA01G34670, ONIVA12G04320, ONIVA06G10400, ONIVA11G11530, ONIVA10G20340, ONIVA06G25620, ONIVA08G04200,
ONIVA06G02900, ONIVA04G20670, ONIVA11G19780, ONIVA03G08520, ONIVA07G22700, ONIVA08G15590, ONIVA03G06620, ONIVA09G16050, ONIVA05G06860, ONIVA09G10010, ONIVA02G06250, ONIVA12G14360, ONIVA12G13260, ONIVA03G30300, ONIVA04G29650, ONIVA03G32780, ONIVA12G04220, ONIVA02G04380, ONIVA11G18340, ONIVA03G34070, ONIVA05G23590, ONIVA01G07850, ONIVA10G00140, ONIVA01G24580, ONIVA01G23540,
ONIVA03G25750, ONIVA01G31460, ONIVA01G50440, ONIVA06G04600, ONIVA12G07150, ONIVA11G01910, ONIVA05G00730, EPlONIG00000001776, ONIVA02G03480, ONIVA03G03160, ONIVA10G20800, ONIVA06G27380, ONIVA12G00760, ONIVA06G06190, ONIVA02G23730, ONIVA01G09280, ONIVA02G30230, ONIVA06G15830, ONIVA10G00520, ONIVA05G07580, ONIVA02G24840, ONIVA08G08540, ONIVA06G03160, ONIVA01G48540, ONIVA11G20580,
ONIVA06G00530, ONIVA05G00640, ONIVA05G00080, ONIVA05G23130, ONIVA10G18400, ONIVA05G17390, ONIVA01G01770, ONIVA03G01550, ONIVA02G09320, ONIVA10G00090, ONIVA02G22500, ONIVA01G26460, EPlONIG00000001545, ONIVA09G20220, ONIVA11G11630, ONIVA03G15080, ONIVA10G20940, ONIVA08G03430, ONIVA09G17340, ONIVA08G23760, ONIVA02G07470, ONIVA01G16690, ONIVA08G08780, ONIVA04G07350, ONIVA03G12350,
ONIVA06G26120, ONIVA08G11330, ONIVA10G06480, ONIVA05G14940, ONIVA01G14190, EPlONIG00000001526, ONIVA12G18430, ONIVA06G13610, ONIVA07G05800, ONIVA01G24610, ONIVA06G15030, ONIVA06G13690, ONIVA11G01810, ONIVA01G50270, ONIVA08G18580, ONIVA09G13900, ONIVA06G27430, ONIVA10G11050, ONIVA02G28360, EPlONIG00000001713, ONIVA10G12970, ONIVA05G04330, ONIVA10G12980, ONIVA01G01200, EPlONIG00000001956,
ONIVA06G20730, ONIVA06G20690, ONIVA09G15500, ONIVA02G35170, ONIVA04G23540, ONIVA01G28660, ONIVA12G01840, ONIVA03G09460, ONIVA12G15550, ONIVA03G35480, ONIVA02G04510, ONIVA12G07370, ONIVA02G14970, ONIVA05G09230, ONIVA09G11490, ONIVA05G16850, ONIVA11G22960, ONIVA08G03740, ONIVA07G15210, ONIVA11G06270, ONIVA09G07330, ONIVA05G00510, ONIVA06G13250, ONIVA01G40540, ONIVA03G22930,
ONIVA06G12440, ONIVA09G15930, ONIVA08G23070, ONIVA01G00050, EPlONIG00000001036, ONIVA11G22050, ONIVA06G05740, ONIVA05G24190, ONIVA07G26970, ONIVA03G34730, ONIVA07G21950, ONIVA04G10240, EPlONIG00000000475, ONIVA02G15650, ONIVA07G13760, ONIVA03G22490, ONIVA06G09060, ONIVA09G10470, ONIVA07G02380, ONIVA06G00820, ONIVA10G10090, ONIVA12G16330, ONIVA07G11620, ONIVA08G07980, ONIVA04G00820,
EPlONIG00000000206, ONIVA11G19270, EPlONIG00000000485, ONIVA01G24800, ONIVA08G00080, ONIVA02G09790, ONIVA08G06800, ONIVA03G40610, ONIVA03G26390, ONIVA02G22410, ONIVA12G18650, ONIVA08G03540, ONIVA07G12090, ONIVA10G21080, ONIVA04G15730, ONIVA07G05560, ONIVA07G19900, ONIVA12G08000, ONIVA06G22550, ONIVA08G12920, ONIVA02G40850, ONIVA05G15190, ONIVA12G06620, ONIVA03G27360, ONIVA11G04920,
ONIVA10G02190, ONIVA07G03710, ONIVA01G49510, ONIVA08G11720, ONIVA02G19620, ONIVA04G02160, ONIVA05G20180, ONIVA01G16570, ONIVA05G02640, ONIVA04G17920, ONIVA02G40910, ONIVA03G11860, ONIVA07G23260, ONIVA03G13070, ONIVA06G28520, ONIVA01G11000, ONIVA08G11400, EPlONIG00000000175, ONIVA03G12570, ONIVA01G48740, ONIVA08G09420, ONIVA02G20200, ONIVA12G13100, ONIVA03G31760, ONIVA04G23760,
ONIVA03G38540, ONIVA04G26580, ONIVA02G29210, ONIVA12G15690, ONIVA07G03780, ONIVA07G12580, ONIVA01G29850, EPlONIG00000001856, ONIVA08G04250, ONIVA03G05510, ONIVA08G13280, ONIVA01G12780, ONIVA04G26790, EPlONIG00000001574, ONIVA05G24300, ONIVA04G26190, ONIVA04G07920, ONIVA07G11790, ONIVA07G01290, ONIVA06G20240, ONIVA12G03980, ONIVA01G10630, ONIVA02G13180, ONIVA05G14070, ONIVA06G27340,
ONIVA09G08530, ONIVA04G18100, ONIVA12G01360, ONIVA06G05950, ONIVA03G19790, ONIVA03G34480, ONIVA07G03950, EPlONIG00000001888, ONIVA11G02820, ONIVA10G20510, ONIVA08G17540, ONIVA03G32730, ONIVA04G22640, ONIVA08G06330, ONIVA11G16630, ONIVA08G05900, ONIVA12G13610, ONIVA07G11070, ONIVA01G47060, ONIVA08G04970, ONIVA05G29560, ONIVA06G13940, ONIVA02G29180, ONIVA06G05460, ONIVA03G25030,
ONIVA11G20800, ONIVA06G04640, ONIVA01G03960, ONIVA04G02190, ONIVA05G02780, ONIVA01G12150, ONIVA12G15380, ONIVA03G02990, ONIVA03G38660, ONIVA10G14920, ONIVA01G20130, ONIVA05G08030, ONIVA12G04330, ONIVA04G23940, ONIVA01G16280, EPlONIG00000000045, ONIVA05G14870, ONIVA02G36420, ONIVA08G23530, ONIVA12G13830, ONIVA03G43370, ONIVA09G17030, ONIVA11G15810, ONIVA04G07860, ONIVA10G18870,
ONIVA12G11450, ONIVA05G04470, ONIVA10G18300, ONIVA01G44600, ONIVA02G22010, ONIVA09G09910, ONIVA09G11630, ONIVA02G24350, ONIVA05G07000, ONIVA04G04890, ONIVA10G09810, ONIVA02G40280, ONIVA05G02400, ONIVA12G02110, ONIVA01G17340, ONIVA10G19350, ONIVA07G26120, ONIVA02G17830, ONIVA06G02200, ONIVA06G15160, ONIVA01G39760, ONIVA01G16610, ONIVA07G22600, ONIVA05G00740, ONIVA06G27240,
ONIVA07G00760, ONIVA02G24280, EPlONIG00000001587, ONIVA08G07590, ONIVA04G21540, ONIVA10G18500, ONIVA08G05990, ONIVA02G11300, ONIVA05G06600, ONIVA10G00230, ONIVA08G05360, ONIVA11G06740, EPlONIG00000000698, ONIVA07G26040, ONIVA03G43690, ONIVA03G31450, ONIVA01G18830, ONIVA05G16400, ONIVA12G07130, ONIVA05G16620, ONIVA11G17950, ONIVA04G17560, ONIVA01G22010, ONIVA02G30470, ONIVA11G07340,
ONIVA03G08560, ONIVA10G02620, ONIVA03G09470, ONIVA01G38770, ONIVA01G01190, ONIVA04G04570, ONIVA02G37030, ONIVA11G01580, ONIVA11G02120, ONIVA08G05780, ONIVA01G48170, ONIVA05G23360, EPlONIG00000000954, ONIVA01G14060, ONIVA08G25750, ONIVA12G08990, ONIVA11G17780, ONIVA07G18240, ONIVA10G11420, ONIVA07G08450, ONIVA01G48340, ONIVA04G22560, ONIVA11G20980, ONIVA07G23680, ONIVA11G22070,
ONIVA06G22070, ONIVA06G04650, ONIVA01G33190
